Organism: Populus trichocarpa

Inferred computationally, by protein orthology, from the curated rice pathway; names of forms and residue numbers follow that pathway's proteins.

Steps in order:

Reaction 1: Glucosamine-phosphate N-acetyltransferase
Equation: Ac-CoA + GlcN6P => CoA-SH + AcGlcN6P
Location: cytosol
Catalysed by: LOC112324966, glucosamine 6-phosphate N-acetyltransferase activity (EC 2.3.1.4)
Where:
  Ac-CoA = acetyl-CoA(4-)
  GlcN6P = alpha-D-glucosamine 6-phosphate(1-)
  CoA-SH = coenzyme A(4-)
  AcGlcN6P = N-acetyl-D-glucosamine 6-phosphate(2-)
Followed by: step 2

Reaction 2: Phosphoacetylglucosamine mutase
Equation: AcGlcN6P => AcGlcN1P
Location: cytosol
Catalysed by: LOC18094212, phosphoacetylglucosamine mutase activity (EC 5.4.2.3)
Where:
  AcGlcN1P = N-acetyl-alpha-D-glucosamine 1-phosphate(2-)

Participating genes (2): LOC112324966, LOC18094212

Pathway: UDP-N-acetylgalactosamine biosynthesis
Plant Reactome R-PTI-1119386; GO: UDP-N-acetylgalactosamine biosynthetic process (GO:0019277)

Part of: Secondary metabolism